Organism: Homo sapiens
Modification: phosphorylation
Evidence: text mining, prediction, high-throughput screens or automatic expansion of pathway diagrams; not curated as such by hand; the effect may be indirect

Proteins and sites reported downstream:
- IQGAP1: Ser1443 [REACH; PMID 28739799, 29844449]

Upstream protein: LGR5
Protein name: Leucine-rich repeat-containing G protein-coupled receptor 5